Organism: Schizosaccharomyces pombe

Inferred computationally, by protein orthology, from the curated human pathway; names of forms and residue numbers follow that pathway's proteins.

Steps:

1. Endonucleolytic RISC hydrolyzes target RNAs
Inputs: RNA (exact match)
Outputs: 2 Cleaved RNA with 5' Phosphate and 3' Hydroxyl
Takes place in: cytosol
Enzyme or catalyst: Endonucleolytic RISC, RNA endonuclease activity (active unit: ago1)
Where:
  Endonucleolytic RISC = any of AGO2:miRNA, AGO2:siRNA
  AGO2:miRNA = complex of Ghost homologue of miRNA, ago1
  AGO2:siRNA = complex of siRNA, ago1
Evidence (PubMed): 16289642, 26140367, 17632058, 18978028, 15260970, 15284456, 12154197, 15800637, 19470757
Follows, from another pathway: C3PO hydrolyzes cleaved passenger strand

Genes (1): ago1

Pathway: Post-transcriptional silencing by small RNAs
Reactome R-SPO-426496; GO: regulatory ncRNA-mediated post-transcriptional gene silencing (GO:0035194)

Part of: Gene Silencing by RNA

Evidence (PubMed): 16510870, 19330724, 18692607, 17128271, 19477631, 19412884, 15284456, 19174539, 15260970, 17197185, 17560368, 26077373, 19239886, 17632058, 12154197